Protein modification > targeting peptide maturation > plastid > plastidial protease (EGY)
Vanilla planifolia, MapMan bin assignment (PLAZA 5.0)

Identifier: 18.11.3.1
Parent bin: Protein modification > targeting peptide maturation > plastid

Genes assigned to this bin (2):
- HPP92_003413
- HPP92_012147
